Pyridoxine 5'-phosphate biosynthesis in Amycolatopsis japonica

Class: Cofactor biosynthesis. Proteins placed by automatic annotation (unreviewed entries).

Sub-pathway: pyridoxine 5'-phosphate from D-erythrose 4-phosphate
Step 3 of 5: phosphoserine transaminase (EC 2.6.1.52). Genes: serC (AJAP_02750, A0A075UM22)
  O-phospho-L-serine + 2-oxoglutarate = 3-phosphooxypyruvate + L-glutamate [RHEA:14329]
  4-(phosphooxy)-L-threonine + 2-oxoglutarate = (R)-3-hydroxy-2-oxo-4-phosphooxybutanoate + L-glutamate [RHEA:16573]
